# Methylobacterium sp. WL1

Carbohydrate-active enzymes of this genome, by CAZy family (locus or protein name [GenBank protein]).
Taxonomy ID: 2603276
Lineage: cellular organisms; Bacteria; Pseudomonadati; Pseudomonadota; Alphaproteobacteria; Hyphomicrobiales; Methylobacteriaceae; Methylobacterium; unclassified Methylobacterium
Glycoside Hydrolases (GH) in 33 proteins; GlycosylTransferases (GT) in 82 proteins; Carbohydrate Esterases (CE) in 2 proteins; Carbohydrate-Binding Modules (CBM) in 6 proteins

GH3
  FVA80_14625 (NagZ) [QEE40010.1]
GH8
  FVA80_22155 [QEE41264.1]
GH10
  FVA80_26165 [QEE41897.1]
GH13
  FVA80_07405 (TreS) [QEE38815.1]
  FVA80_07420 [QEE38818.1]
  FVA80_14255 [QEE39948.1]
GH15
  FVA80_01645 [QEE37851.1]
  FVA80_03915 [QEE38251.1]
GH16
  FVA80_03035 [QEE38100.1]
  FVA80_07050 [QEE38758.1]
  FVA80_10960 [QEE39384.1]
  FVA80_21105 [QEE41097.1]
  FVA80_28845 [QEE42340.1]
GH23
  FVA80_03620 [QEE42630.1]
  FVA80_17025 [QEE40425.1]
  FVA80_27825 [QEE42173.1]
GH25
  FVA80_17485 [QEE40502.1]
GH42
  FVA80_05445 [QEE38510.1]
GH43
  FVA80_25025 [QEE41718.1]
GH102
  FVA80_27205 [QEE42066.1]
GH103
  FVA80_00415 [QEE37646.1]
  FVA80_14205 [QEE39938.1]
  FVA80_15885 [QEE40232.1]
  FVA80_11410 [QEE39456.1]
GH108
  FVA80_02145 (fragment) [QEE37940.1]
GH176
  FVA80_29470 [QEE42450.1]
GH186
  FVA80_02405 [QEE37992.1]
  FVA80_26255 [QEE41914.1]
GHnc
  FVA80_16025 [QEE40256.1]
GT1
  FVA80_01205 [QEE37777.1]
  FVA80_16750 [QEE40382.1]
  FVA80_04880 [QEE42651.1]
  FVA80_26405 [QEE41937.1]
GT2
  FVA80_04685 [QEE38386.1]
  FVA80_01145 [QEE37767.1]
  FVA80_21100 [QEE41096.1]
  FVA80_17695 [QEE40538.1]
  FVA80_13140 [QEE39748.1]
  FVA80_07615 [QEE38850.1]
  FVA80_18850 [QEE40739.1]
  FVA80_17665 [QEE40533.1]
  FVA80_20140 [QEE40940.1]
  FVA80_28095 [QEE42217.1]
  FVA80_15770 (MdoH) [QEE40211.1]
  FVA80_18845 [QEE40738.1]
  FVA80_06680 (fragment) [QEE42677.1]
  FVA80_25560 [QEE41802.1]
  FVA80_22145 (BcsA) [QEE41263.1]
  FVA80_12750 (fragment) [QEE39678.1]
  FVA80_28790 [QEE42329.1]
  FVA80_27675 [QEE42146.1]
  FVA80_15715 [QEE40201.1]
  FVA80_20995 [QEE41079.1]
  FVA80_27260 [QEE42074.1]
GT2+GT2
  FVA80_06060 [QEE38607.1]
  FVA80_08800 [QEE39032.1]
  FVA80_09030 [QEE39070.1]
GT2+GTnc
  FVA80_08875 [QEE39043.1]
  FVA80_07630 [QEE38852.1]
  FVA80_08950 [QEE39056.1]
GT4
  FVA80_01845 [QEE37883.1]
  FVA80_28740 [QEE42319.1]
  FVA80_29465 [QEE42449.1]
  FVA80_29425 [QEE43058.1]
  FVA80_30090 [QEE42552.1]
  FVA80_14315 [QEE39959.1]
  FVA80_23100 [QEE41414.1]
  FVA80_18010 [QEE40597.1]
  FVA80_28815 [QEE42334.1]
  FVA80_30060 [QEE42549.1]
  FVA80_17895 [QEE40576.1]
  FVA80_29865 [QEE42514.1]
  FVA80_18015 (fragment) [QEE42856.1]
  FVA80_20300 (fragment) [QEE42895.1]
  FVA80_17900 [QEE40577.1]
  FVA80_30065 [QEE43074.1]
  FVA80_28470 [QEE42274.1]
  FVA80_17705 [QEE40540.1]
  FVA80_13795 [QEE39870.1]
  FVA80_17675 [QEE42854.1]
  FVA80_27860 [QEE42179.1]
  FVA80_28795 [QEE42330.1]
GT4+GTnc
  FVA80_28825 [QEE42336.1]
GT5
  FVA80_07415 (GlgA) [QEE38817.1]
GT19
  FVA80_16290 (LpxB) [QEE40302.1]
GT20
  FVA80_07370 [QEE38810.1]
GT21
  FVA80_11345 [QEE39447.1]
  FVA80_26500 [QEE41952.1]
GT25
  FVA80_15850 [QEE40225.1]
GT26
  FVA80_17885 [QEE40574.1]
GT28
  FVA80_12195 (MurG) [QEE39588.1]
GT30
  FVA80_11780 [QEE39519.1]
GT35
  FVA80_07425 [QEE38819.1]
GT41
  FVA80_15810 (fragment) [QEE40219.1]
GT51
  FVA80_02535 (MtgA) (fragment) [QEE38016.1]
  FVA80_11835 [QEE39529.1]
  FVA80_23065 [QEE41409.1]
  FVA80_11675 (PbpC) [QEE39503.1]
  FVA80_14270 [QEE39950.1]
  FVA80_29310 [QEE42421.1]
  FVA80_27805 [QEE42169.1]
GT107
  FVA80_11460 [QEE39466.1]
GT119
  FVA80_12200 [QEE39589.1]
GTnc
  FVA80_27440 (fragment) [QEE42106.1]
  FVA80_27670 [QEE42145.1]
  FVA80_30055 [QEE43073.1]
  FVA80_21010 [QEE41082.1]
CE11
  FVA80_12140 [QEE39578.1]
  FVA80_15140 (LpxC) [QEE40101.1]
CBM48+GH13
  FVA80_07390 (TreZ) [QEE38814.1]
  FVA80_07375 (GlgX) [QEE38811.1]
  FVA80_07410 (GlgB) [QEE38816.1]
  FVA80_09820 (GlgX) [QEE39192.1]
CBM50
  FVA80_04110 [QEE38286.1]
  FVA80_21445 [QEE42913.1]